One subsystem of AGORA2 Escherichia coli ERR2221222, a genome-scale metabolic model of Escherichia coli ERR2221222, version 2.01: 10 reactions and 10 genes.

1. Alanine Racemase, EC 5.1.1.1
   L-alanine ⇌ D-alanine  (cytosol)
   Genes: ERR2221222.contigs.RAST.CDS.1233 or ERR2221222.contigs.RAST.CDS.2643
   Rhea 20252; KEGG R00401; MetaNetX MNXR95693

2. D-alanine--D-alanine ligase (EC 6.3.2.4)
   2 D-alanine + ATP → ADP + D-Alanyl-D-alanine + H+ + phosphate  (cytosol)
   MetaNetX MNXR614

3. D-Amino acid dehydrogenase, EC 1.4.99.1
   D-alanine + FAD + H2O → FADH2 + Ammonium + Pyruvate  (cytosol)
   Genes: ERR2221222.contigs.RAST.CDS.1234
   MetaNetX MNXR82105

4. Argininosuccinate Lyase, EC 4.3.2.1
   N(omega)-(L-Arginino)succinate ⇌ L-arginine + Fumarate  (cytosol)
   Genes: ERR2221222.contigs.RAST.CDS.894
   Rhea 24023; KEGG R01086; MetaNetX MNXR95948

5. Argininosuccinate Synthase, EC 6.3.4.5
   L-aspartate + ATP + L-citrulline → AMP + N(omega)-(L-Arginino)succinate + H+ + Diphosphate  (cytosol)
   Genes: ERR2221222.contigs.RAST.CDS.1327
   Rhea 10935; KEGG R01954; MetaNetX MNXR95949

6. Asparagine Synthase (Glutamine-Hydrolysing), EC 6.3.5.4
   L-aspartate + ATP + L-glutamine + H2O → AMP + L-asparagine + L-glutamate + H+ + Diphosphate  (cytosol)
   Genes: ERR2221222.contigs.RAST.CDS.4107
   Rhea 12231; KEGG R00578; MetaNetX MNXR96059

7. L-Asparagine Amidohydrolase / Cyanoamino Acid Metabolism / Nitrogen Metabolism Ec:3.5.1.1 Ec:3.5.1.38
   L-asparagine + H2O → L-aspartate + Ammonium  (cytosol)
   Genes: ERR2221222.contigs.RAST.CDS.3290
   MetaNetX MNXR81754

8. asparagine synthetase, EC 6.3.1.1
   L-aspartate + ATP + Ammonium → AMP + L-asparagine + H+ + Diphosphate  (cytosol)
   Genes: ERR2221222.contigs.RAST.CDS.1816
   MetaNetX MNXR81756

9. L-aspartase, EC 4.3.1.1
   L-aspartate → Fumarate + Ammonium  (cytosol)
   Genes: ERR2221222.contigs.RAST.CDS.2753
   Rhea 16604; KEGG R00490; MetaNetX MNXR96099

10. Aspartate Transaminase, EC 2.6.1.1
   2-Oxoglutarate + L-aspartate ⇌ L-glutamate + Oxaloacetate  (cytosol)
   Genes: ERR2221222.contigs.RAST.CDS.4865
   Rhea 21827; KEGG R00355; MetaNetX MNXR96079

Genes: ERR2221222.contigs.RAST.CDS.1233, ERR2221222.contigs.RAST.CDS.2643, ERR2221222.contigs.RAST.CDS.894, ERR2221222.contigs.RAST.CDS.1327, ERR2221222.contigs.RAST.CDS.4107, ERR2221222.contigs.RAST.CDS.1816, ERR2221222.contigs.RAST.CDS.2753, ERR2221222.contigs.RAST.CDS.4865, ERR2221222.contigs.RAST.CDS.1234, ERR2221222.contigs.RAST.CDS.3290

Subsystem: Alanine and aspartate metabolism